Organism: Veillonella parvula DSM 2008, genome GCF_000024945.1 (Negativicutes); 21 of 24 orthologous groups of one pathway present.

- CysG, Uroporphyrinogen-III C-methyltransferase (COG0007; EC 2.1.1.107): VPAR_RS07225 (WP_012864737.1, 502 aa)
  uroporphyrinogen III + 2 S-adenosyl-L-methionine = precorrin-2 + 2 S-adenosyl-L-homocysteine + H(+)
- CobF, Precorrin-2 methylase (COG2243; EC 2.1.1.130): VPAR_RS05715 (WP_012864519.1, 235 aa)
  precorrin-2 + S-adenosyl-L-methionine = precorrin-3A + S-adenosyl-L-homocysteine + H(+)
- CobJ, Precorrin-3B methylase (COG1010; EC 2.1.1.131): VPAR_RS05770 (WP_004696265.1, 229 aa)
  precorrin-3B + S-adenosyl-L-methionine = precorrin-4 + S-adenosyl-L-homocysteine + 3 H(+)
- CobM, Precorrin-4 methylase (COG2875; EC 2.1.1.133;EC 2.1.1.271): VPAR_RS05780 (WP_012864529.1, 253 aa)
  precorrin-4 + S-adenosyl-L-methionine = precorrin-5 + S-adenosyl-L-homocysteine; Co-precorrin-4 + S-adenosyl-L-methionine = Co-precorrin-5A + S-adenosyl-L-homocysteine + H(+)
- CobK, Precorrin-6x reductase (COG2099; EC 1.3.1.54): VPAR_RS05765 (WP_008714166.1, 262 aa)
  precorrin-6B + NADP(+) = precorrin-6A + NADPH + 2 H(+)
- CobL, Precorrin-6B methylase 1 (COG2241; EC 2.1.1.132): VPAR_RS05790 (WP_012864531.1, 208 aa)
  precorrin-6B + 2 S-adenosyl-L-methionine = precorrin-8X + 2 S-adenosyl-L-homocysteine + CO2 + 3 H(+)
- CobL, Precorrin-6B methylase 2 (COG2242; EC 2.1.1.132): VPAR_RS05785 (WP_012864530.1, 195 aa)
  precorrin-6B + 2 S-adenosyl-L-methionine = precorrin-8X + 2 S-adenosyl-L-homocysteine + CO2 + 3 H(+)
- CobH, Precorrin-8X methylmutase CbiC/CobH (COG2082; EC 5.4.99.61): VPAR_RS05760 (WP_004696261.1, 221 aa)
  precorrin-8X + 3 H(+) = hydrogenobyrinate
- CobB, Cobyrinic acid a,c-diamide synthase (COG1797; EC 6.3.5.9;EC6.3.5.11): VPAR_RS05710 (WP_012864518.1, 458 aa)
  hydrogenobyrinate + 2 L-glutamine + 2 ATP + 2 H2O = hydrogenobyrinate a,c-diamide + 2 L-glutamate + 2 ADP + 2 phosphate + 2 H(+); cob(II)yrinate + 2 L-glutamine + 2 ATP + 2 H2O = cob(II)yrinate a,c diamide + 2 L-glutamate + 2 ADP + 2 phosphate + 2 H(+)
- CobN, Cobalamin biosynthesis protein CobN, Mg-chelatase (COG1429; EC 6.6.1.2): VPAR_RS00365 (WP_012863680.1, 1207 aa)
  hydrogenobyrinate a,c-diamide + Co(2+) + ATP + H2O = cob(II)yrinate a,c diamide + ADP + phosphate + 5 H(+)
- BtuR, ATP:corrinoid adenosyltransferase (COG2109; EC 2.5.1.17): VPAR_RS05705 (WP_012864517.1, 180 aa), VPAR_RS09395 (WP_004694402.1, 192 aa)
  (1) 2 cob(II)alamin + reduced [electron-transfer flavoprotein] + 2 ATP = 2 adenosylcob(III)alamin + 2 triphosphate + oxidized [electron-transfer flavoprotein] + 3 H(+). (2) 2 cob(II)yrinate a,c diamide + reduced [electron-transfer flavoprotein] + 2 ATP = 2 adenosylcob(III)yrinate a,c-diamide + 2 triphosphate + oxidized [electron-transfer flavoprotein] + 3 H(+)
- PduO, Cob(II)alamin adenosyltransferase (COG2096; EC 2.5.1.17): VPAR_RS04575 (WP_012864346.1, 171 aa)
  (1) 2 cob(II)alamin + reduced [electron-transfer flavoprotein] + 2 ATP = 2 adenosylcob(III)alamin + 2 triphosphate + oxidized [electron-transfer flavoprotein] + 3 H(+). (2) 2 cob(II)yrinate a,c diamide + reduced [electron-transfer flavoprotein] + 2 ATP = 2 adenosylcob(III)yrinate a,c-diamide + 2 triphosphate + oxidized [electron-transfer flavoprotein] + 3 H(+)
- CobQ, Cobyric acid synthase (COG1492; EC 6.3.5.10): VPAR_RS04590 (WP_012864348.1, 505 aa)
  adenosylcob(III)yrinate a,c-diamide + 4 L-glutamine + 4 ATP + 4 H2O = adenosylcob(III)yrate + 4 L-glutamate + 4 ADP + 4 phosphate + 4 H(+)
- CbiB, Cobalamin biosynthesis protein CobD/CbiB (COG1270; EC 6.3.1.10): VPAR_RS04595 (WP_012864349.1, 330 aa)
  (1) (R)-1-aminopropan-2-yl phosphate + adenosylcob(III)yrate + ATP = adenosylcob(III)inamide phosphate + ADP + phosphate + H(+). (2) (R)-1-aminopropan-2-ol + adenosylcob(III)yrate + ATP = adenosylcob(III)inamide + ADP + phosphate + H(+)
- CobU, Adenosyl cobinamide kinase/adenosyl cobinamide phosphate guanylyltransferase (COG2087; EC 2.7.7.62;EC 2.7.1.156): VPAR_RS04585 (WP_012864347.1, 192 aa)
  adenosylcob(III)inamide phosphate + GTP + H(+) = adenosylcob(III)inamide-GDP + diphosphate; (1) adenosylcob(III)inamide + GTP = adenosylcob(III)inamide phosphate + GDP + H(+). (2) adenosylcob(III)inamide + ATP = adenosylcob(III)inamide phosphate + ADP + H(+)
- CobS, Cobalamin synthase CobS (adenosylcobinamide-GDP ribazoletransferase) (COG0368; EC 2.7.8.26): VPAR_RS04600 (WP_012864350.1, 297 aa)
  (1) alpha-ribazole + adenosylcob(III)inamide-GDP = adenosylcob(III)alamin + GMP + H(+). (2) alpha-ribazole 5'-phosphate + adenosylcob(III)inamide-GDP = adenosylcob(III)alamin 5'-phosphate + GMP + H(+)
- CbiK, Cobalamin biosynthesis protein CbiK, Co2+ chelatase (COG4822; EC 4.99.1.3): VPAR_RS05720 (WP_012864520.1, 284 aa), VPAR_RS05725 (WP_004696252.1, 293 aa), VPAR_RS05740 (WP_012864523.1, 329 aa)
  (1) Co-sirohydrochlorin + 2 H(+) = sirohydrochlorin + Co(2+). (2) Co-precorrin-2 + 3 H(+) = precorrin-2 + Co(2+)
- CbiG, Cobalt-precorrin 5A hydrolase (COG2073; EC 3.7.1.12): VPAR_RS05775 (WP_042466914.1, 381 aa)
  Co-precorrin-5A + H2O = Co-precorrin-5B + acetaldehyde + H(+)
- CbiD, Cobalt-precorrin-5B methyltransferase (COG1903; EC 2.1.1.195): VPAR_RS05795 (WP_012864532.1, 372 aa)
  Co-precorrin-5B + S-adenosyl-L-methionine = Co-precorrin-6A + S-adenosyl-L-homocysteine
- CobT, NaMN:DMB phosphoribosyltransferase (COG2038; EC 2.4.2.21): VPAR_RS07425 (WP_012864754.1, 372 aa), VPAR_RS07430 (WP_012864755.1, 345 aa), VPAR_RS08200 (WP_012864838.1, 345 aa)
  5,6-dimethylbenzimidazole + nicotinate beta-D-ribonucleotide = alpha-ribazole 5'-phosphate + nicotinate + H(+)
- CbiZ, Adenosylcobinamide hydrolase (COG1865; EC 3.5.1.90): VPAR_RS01390 (WP_012863854.1, 258 aa)
  adenosylcob(III)inamide + H2O = (R)-1-aminopropan-2-ol + adenosylcob(III)yrate
Not found in this genome: CobT2 (COG4547), CobY (COG2266), SirB (COG2138)

Pathway or system: Cobalamine/B12 biosynthesis.
